Carbohydrate-active enzymes of one genome, by CAZy family (locus or protein name [GenBank protein]).
Glycoside Hydrolases (GH) in 23 proteins; GlycosylTransferases (GT) in 37 proteins; Carbohydrate Esterases (CE) in 4 proteins; Carbohydrate-Binding Modules (CBM) in 7 proteins

GH3 (1): F9K07_09590 (NagZ) [QHE85120.1]
GH15 (1): F9K07_04690 [QHE84235.1]
GH23 (5): F9K07_31265 [QHE89455.1]; F9K07_25110 [QHE87943.1]; F9K07_18915 [QHE86821.1]; F9K07_19665 [QHE86959.1]; F9K07_04725 [QHE88756.1]
GH23+CBM50 (1): F9K07_16265 [QHE86347.1]
GH73 (1): F9K07_25805 (FlgJ) [QHE88064.1]
GH77+GH13 (1): F9K07_17920 (TreY) [QHE86641.1]
GH102 (1): F9K07_28820 [QHE88601.1]
GH103 (2): F9K07_20540 (MltB) [QHE87115.1]; F9K07_11855 [QHE88846.1]
GH171 (1): F9K07_16440 [QHE86379.1]
GH186 (1): F9K07_24110 [QHE87758.1]
GHnc (3): F9K07_31425 [QHE89485.1]; F9K07_30700 [QHE89402.1]; F9K07_14825 (MltG) [QHE88883.1]
GT2 (7): F9K07_21805 [QHE87346.1]; F9K07_24115 (MdoH) [QHE87759.1]; F9K07_20790 [QHE87163.1]; F9K07_22700 (PgaC) [QHE87504.1]; F9K07_27775 [QHE88411.1]; F9K07_02005 [QHE83739.1]; F9K07_28520 [QHE88546.1]
GT4 (11): F9K07_29620 [QHE89153.1]; F9K07_21255 [QHE87243.1]; F9K07_13915 [QHE85924.1]; F9K07_13895 [QHE85920.1]; F9K07_15335 [QHE86178.1]; F9K07_02075 [QHE83753.1]; F9K07_16420 [QHE86376.1]; F9K07_08275 [QHE84881.1]; F9K07_13900 [QHE85921.1]; F9K07_28530 [QHE88548.1]; F9K07_28500 [QHE88543.1]
GT5 (1): F9K07_17925 (GlgA) [QHE86642.1]
GT19 (1): F9K07_13170 (LpxB) [QHE88858.1]
GT20 (1): F9K07_04685 [QHE84234.1]
GT28 (2): F9K07_24505 (MurG) [QHE87832.1]; F9K07_05750 [QHE84425.1]
GT30 (1): F9K07_21730 [QHE87331.1]
GT51 (5): F9K07_22430 (PbpC) [QHE88985.1]; F9K07_20385 [QHE87087.1]; F9K07_10880 [QHE85366.1]; F9K07_24450 (MtgA) [QHE87821.1]; F9K07_25455 [QHE88002.1]
GT104 (1): F9K07_12380 (EarP) [QHE85642.1]
GT119 (2): F9K07_24510 (FtsW) [QHE89022.1]; F9K07_24370 (RodA) [QHE87805.1]
GT121 (2): F9K07_21735 [QHE87332.1]; F9K07_13920 [QHE85925.1]
GTnc (3): F9K07_02095 [QHE88719.1]; F9K07_13875 [QHE85916.1]; F9K07_21800 [QHE87345.1]
CE4 (2): F9K07_27685 [QHE88394.1]; F9K07_09410 (PuuE) [QHE85085.1]
CE4+GH153 (1): F9K07_22705 (PgaB) [QHE87505.1]
CE11 (1): F9K07_24475 [QHE87826.1]
CBM48+GH13 (3): F9K07_17915 (TreZ) [QHE86640.1]; F9K07_17900 (GlgB) [QHE86637.1]; F9K07_17910 (GlgX) [QHE86639.1]
CBM50 (3): F9K07_28390 [QHE89081.1]; F9K07_18380 [QHE88933.1]; F9K07_20480 [QHE87105.1]

Name of this entry: Hydrogenophaga sp. BPS33.